Pentose and glucuronate interconversion in Pullulanibacillus camelliae

Class: Carbohydrate metabolism. Proteins placed by automatic annotation (unreviewed entries).

Member: mannonate dehydratase (EC 4.2.1.8). Genes: uxuA (GCM10011391_00090, A0A8J2YE83), uxuA (GCM10011391_23920, A0A8J2YI17)
  D-mannonate = 2-dehydro-3-deoxy-D-gluconate + H2O [RHEA:20097]
